A KEGG organism pathway
Organism: Mycoplasmopsis bovis Hubei-1 (Prokaryotes > Bacteria > Mycoplasmatota > Mycoplasmopsis)
Genes are placed on KEGG's reference pathway by orthology. The organism may not use every step.

## Reactions
- Adenylyl-[sulfur-carrier protein] => Thiocarboxy-[sulfur-carrier protein]. [Enzyme]-S-sulfanylcysteine + Adenylyl-[sulfur-carrier protein] + Reduced acceptor <=> AMP + Thiocarboxy-[sulfur-carrier protein] + [Enzyme]-cysteine + Acceptor (R07461, EC 2.8.1.4). Catalysed by tRNA uracil 4-sulfurtransferase: thiI (MMB_0134).
- Thiamin monophosphate => Thiamine. Thiamin monophosphate + H2O <=> Thiamine + Orthophosphate (R02135, EC 3.1.3.100). Catalysed by ribosome biogenesis GTPase / thiamine phosphate phosphatase: engC (MMB_0219).
- Thiamin diphosphate => Thiamin monophosphate. Thiamin diphosphate + H2O <=> Thiamin monophosphate + Orthophosphate (R00615, EC 3.6.1.-). Catalysed by ribosome biogenesis GTPase / thiamine phosphate phosphatase: engC.
- Thiamin diphosphate => Thiamin triphosphate. Thiamin diphosphate + ADP <=> Thiamin triphosphate + AMP (R11319, EC 2.7.4.3). Catalysed by adenylate kinase: adk (MMB_0564).

Name of this pathway: Thiamine metabolism - Mycoplasmopsis bovis Hubei-1
KEGG pathway mbh00730
Class: Metabolism > Metabolism of cofactors and vitamins
